MapMan bin: Solute transport > primary active transport > P-type ATPase superfamily
Species: Triticum dicoccoides
Database: MapMan bin assignment (PLAZA 5.0)
Identifier: 24.1.2
Parent bin: Solute transport > primary active transport
Child terms with annotated genes: Solute transport > primary active transport > P-type ATPase superfamily > P1 family (22); Solute transport > primary active transport > P-type ATPase superfamily > P2 family (30); Solute transport > primary active transport > P-type ATPase superfamily > P3 family (15); Solute transport > primary active transport > P-type ATPase superfamily > P4 family (33); Solute transport > primary active transport > P-type ATPase superfamily > P5 family (2)

Solute transport > primary active transport > P-type ATPase superfamily > P1 family (22):
TRIDC7AG058480 LOC119326460 LOC119356119 TRIDC4BG050290 TRIDC7BG051260 LOC119288553 LOC119341467 TRIDC7BG021450 TRIDC5BG038570 TRIDC5AG056040 TRIDC5AG036570 LOC119329385 LOC119316356 TRIDC7AG061060 LOC119316388 TRIDC5BG060070 TRIDC2BG062440 LOC119328530 LOC119337001 TRIDC7BG053970 TRIDC7AG030610 LOC119322150

Solute transport > primary active transport > P-type ATPase superfamily > P2 family (30):
- LOC119273402 (calcium-transporting ATPase 1, plasma membrane-type-like)
- LOC119282278 (calcium-transporting ATPase 1, plasma membrane-type)
- LOC119284835 (calcium-transporting ATPase 10, plasma membrane-type-like)
- LOC119285022 (probable calcium-transporting ATPase 6, plasma membrane-type)
- LOC119285322 (calcium-transporting ATPase 4, endoplasmic reticulum-type-like)
- LOC119286625 (calcium-transporting ATPase 3, plasma membrane-type-like)
- LOC119286782 (calcium-transporting ATPase 7, plasma membrane-type-like)
- LOC119290775 (calcium-transporting ATPase 4, endoplasmic reticulum-type-like)
- LOC119291312 (calcium-transporting ATPase 2, plasma membrane-type-like)
- LOC119300849 (probable calcium-transporting ATPase 8, plasma membrane-type)
- LOC119307602 (calcium-transporting ATPase 10, plasma membrane-type)
- LOC119318625 (calcium-transporting ATPase 4, endoplasmic reticulum-type-like)
- LOC119332235 (calcium-transporting ATPase 5, plasma membrane-type-like)
- LOC119342154 (calcium-transporting ATPase 5, plasma membrane-type-like)
- LOC119348976 (calcium-transporting ATPase 7, plasma membrane-type-like)
- LOC119361581 (calcium-transporting ATPase 4, endoplasmic reticulum-type-like)
- TRIDC1BG007040
- TRIDC1BG052720
- TRIDC1BG056190
- TRIDC2AG062320
- TRIDC2BG066240
- TRIDC4AG039700
- TRIDC4BG009560
- TRIDC4BG012490
- TRIDC5AG010460
- TRIDC5AG041590
- TRIDC5BG024100
- TRIDC5BG045550
- TRIDC6AG021190
- TRIDC6BG027060

Solute transport > primary active transport > P-type ATPase superfamily > P3 family (15):
- LOC119332793 (plasma membrane ATPase-like)
- LOC119332421 (ATPase 6, plasma membrane-type-like)
- LOC119341285 (ATPase 6, plasma membrane-type-like)
- LOC119365995 (plasma membrane ATPase-like)
- TRIDC7BG066940
- LOC119287029 (plasma membrane ATPase 1-like)
- TRIDC5AG076960
- TRIDC4AG000740
- LOC119356766 (plasma membrane ATPase)
- TRIDC4BG062390
- LOC119306973 (plasma membrane ATPase 1)
- TRIDC1BG043820
- LOC119320854 (ATPase 2, plasma membrane-type-like)
- TRIDC4BG051290
- TRIDC1AG038600

Solute transport > primary active transport > P-type ATPase superfamily > P4 family (33):
- TRIDC6AG021810
- TRIDC1BG024970
- TRIDC6BG027500
- LOC119304158 (ALA-interacting subunit 1-like)
- LOC119285571 (phospholipid-transporting ATPase 1-like)
- LOC119312093 (putative ALA-interacting subunit 2)
- LOC119329833 (putative phospholipid-transporting ATPase 9)
- LOC119296282 (phospholipid-transporting ATPase 1-like)
- TRIDC1BG000420
- TRIDC7AG050410
- LOC119337569 (putative phospholipid-transporting ATPase 9)
- TRIDC2BG043080
- TRIDC3AG026390
- TRIDC4AG018080
- LOC119296229 (phospholipid-transporting ATPase 1-like)
- TRIDC5AG026510
- LOC119303440 (putative ALA-interacting subunit 2)
- TRIDC5BG059600
- TRIDC7BG043410
- TRIDC5AG072940
- LOC119324272 (ALA-interacting subunit 1-like)
- TRIDC1AG019250
- LOC119292072 (ALA-interacting subunit 1-like)
- TRIDC2BG030750
- TRIDC5BG079630
- TRIDC1BG058850
- TRIDC5AG055620
- LOC119354896 (phospholipid-transporting ATPase 2-like)
- LOC119275867 (phospholipid-transporting ATPase 1-like)
- TRIDC7BG061010
- TRIDC7AG067150
- TRIDC2AG026310
- LOC119285611 (phospholipid-transporting ATPase 1-like)

Solute transport > primary active transport > P-type ATPase superfamily > P5 family (2):
- LOC119278718 (probable manganese-transporting ATPase PDR2)
- LOC119342807 (probable manganese-transporting ATPase PDR2)
